Mitophagy - yeast - Aspergillus clavatus
KEGG pathway act04139
Organism: Aspergillus clavatus (Eukaryotes > Fungi > Ascomycetes > Eurotiomycetes)
The steps and any description are KEGG's general ones. This genome's genes are matched to them by orthology.
Class: Cellular Processes > Transport and catabolism

Mitophagy, which refers to the selective elimination of impaired or excessive mitochondria, is considered to be the main mechanism for mitochondria quality and quantity control. In yeast, oxidative stress or inhibition of TOR induces expression of Agt32, the indispensable mitochondrial outer membrane receptor. Direct phosphorylation of Atg32 by CK2 triggers mitophagy, and two mitogen-activated protein kinase (MAPK) signal transduction pathways are also important in this process. Atg11 is an adaptor protein for selective autophagy, and recruits the cargo to the phagophore assembly site (PAS), where the autophagosome is generated. Then Atg32-Atg8 interaction enhances the formation of the autophagosome surrounding the mitochondria, which finally fuses with vacuoles for degradation. Atg32-Atg11 interaction may also be regulated by Yme1-mediated processing of Atg32, as well as by mitochondrial fission machinery. Some factors have been suggested to positively or negatively regulate the mitophagy via different mechanisms, including Atg1, Atg33, Mss4, Fmc1, Mdm38, Mip1, and Ubp3-Bre5 deubiquitination complex.

Interactions and regulation (reference wiring, genes placed by orthology):
- Sirolimus (JAN/USAN/INN) is linked to ACLA_069300 [MTOR] (relation type not given).
- ACLA_069300 [MTOR] activates the complex of ACLA_049460 [SNRPD3] + ACLA_058980 [SIN3A].
- ACLA_035010 [WSC]/ACLA_052620 [WSC] indirectly activates ACLA_014990 [PRKCA].

Genes:
- ACLA_069300: TOR pathway phosphatidylinositol 3-kinase TorA, putative [K07203; EC 2.7.11.1]
- ACLA_049460: small nuclear ribonucleoprotein SmD3, putative [K11088]
- ACLA_058980: sin3b [K11644]
- ACLA_050610: intermembrane space AAA protease IAP-1 [K08955; EC 3.4.24.-]
- ACLA_035010: WSC domain protein, putative [K11244]
- ACLA_052620: WSC domain protein, putative [K11244]
- ACLA_014990: protein kinase c [K02677; EC 2.7.11.13]
